Organism: Mus musculus (translated from human by orthology)
Evidence: text mining, prediction, high-throughput screens or automatic expansion of pathway diagrams; not curated as such by hand

Text-mined or predicted regulation:
Hnf4a (Hepatocyte nuclear factor 4-alpha) induces transcription of [this gene product] [ExTRI; PMID 11916906]
Thra (Thyroid hormone receptor alpha) induces transcription of [this gene product] [ExTRI; PMID 11916906]
Transcription factors without a cited paper, each regulates transcription of [this gene product]: Cebpa, E2f4, Egr1, Ets1, Fos, Foxa1, Foxp1, Gata3, Mitf [PAZAR, DoRothEA confidence D]; Ctcf [ARACNe-GTEx, PAZAR, DoRothEA confidence D]; Srf [ENCODE-proximal]

Target: Znhit3
Identifier: Q9CQK1
Protein name: Zinc finger HIT domain-containing protein 3